Pinene, camphor and geraniol degradation - Flaviramulus sp. BrNp1-15
KEGG pathway sabu00907
Organism: Flaviramulus sp. BrNp1-15 (Prokaryotes > Bacteria > Bacteroidota > Flaviramulus)
Genes are placed on KEGG's reference pathway by orthology. The organism may not use every step.
Class: Metabolism > Metabolism of terpenoids and polyketides

## Reactions
  3-Hydroxy-3-(4-methylpent-3-en-1-yl)glutaryl-CoA => 7-Methyl-3-oxo-6-octenoyl-CoA. 3-Hydroxy-3-(4-methylpent-3-en-1-yl)glutaryl-CoA <=> 7-Methyl-3-oxo-6-octenoyl-CoA + Acetate (R08090, EC 4.1.3.4). Catalysed by hydroxymethylglutaryl-CoA lyase: MBM09_12030.
  7-Methyl-3-oxo-6-octenoyl-CoA => 5-Methylhex-4-enoyl-CoA. 7-Methyl-3-oxo-6-octenoyl-CoA + CoA <=> 5-Methylhex-4-enoyl-CoA + Acetyl-CoA (R08091, EC 2.3.1.16). Catalysed by acetyl-CoA acyltransferase: MBM09_13360.
  5-Methyl-3-oxo-4-hexenoyl-CoA => 3-Methylcrotonyl-CoA. 5-Methyl-3-oxo-4-hexenoyl-CoA + CoA <=> 3-Methylcrotonyl-CoA + Acetyl-CoA (R08095, EC 2.3.1.16). Catalysed by acetyl-CoA acyltransferase: MBM09_13360.
